Organism: Helianthus annuus

Inferred computationally, by protein orthology, from the curated rice pathway; names of forms and residue numbers follow that pathway's proteins.

Steps:

1. Conversion of L-Cys to L-Ala
a protein L-cysteine + L-Cys → L-Ala + a protein-S-sulfanylcysteine
Takes place in: mitochondrial matrix
Catalysed by: Homologues of Cysteine desulfurase, cysteine desulfurase activity (EC 2.8.1.7)
Where:
  L-Cys = L-cysteine zwitterion
  L-Ala = L-alanine zwitterion
  Homologues of Cysteine desulfurase = any of LOC110905038, LOC110903818

Participating genes (2): LOC110903818, LOC110905038

These steps make up the pathway: Alanine biosynthesis III
Plant Reactome R-HAN-1119319; GO: alanine biosynthetic process (GO:0006523)

Part of: Amino acid biosynthesis